Inflorescence development

Organism: Arabidopsis halleri
Source: Plant Reactome R-AHA-8934088; GO: inflorescence development (GO:0010229)

Inferred computationally, by protein orthology, from the curated rice pathway; names of forms and residue numbers follow that pathway's proteins.

Parent pathway: Reproductive structure development
Child pathways:
- Long day regulated expression of florigens
- Short day regulated expression of florigens
- Transition from vegetative to reproductive shoot apical meristem

Genes (sub-pathways included) (31): g00166, g00185, g00187, g00538, g02230, g02515, g02534, g02585, g03186, g04204, g07069, g07141, g07382, g07390, g07915, g08424, g08577, g11235, g14257, g15818, g16823, g17179, g20041, g22291, g22663, g22670, g23115, g25055, g26068, g26210, g29265